Pentose phosphate pathway - Numida meleagris (helmeted guineafowl)
KEGG pathway nmel00030
Organism: Numida meleagris (helmeted guineafowl) (Eukaryotes > Animals > Birds > Galliformes)
Derived from the reference map by orthology, which does not show that the pathway is active here.
Class: Metabolism > Carbohydrate metabolism

[Pentose phosphate pathway (Pentose phosphate cycle) (module M00004, complete in this genome)]
Step 1: beta-D-Glucose 6-phosphate => D-Glucono-1,5-lactone 6-phosphate. beta-D-Glucose 6-phosphate + NADP+ <=> D-Glucono-1,5-lactone 6-phosphate + NADPH + H+ (R02736, EC 1.1.1.363, 1.1.1.49). Catalysed by hexose-6-phosphate dehydrogenase: H6PD (110408549).
Step 2: D-Glucono-1,5-lactone 6-phosphate => 6-Phospho-D-gluconate. D-Glucono-1,5-lactone 6-phosphate + H2O <=> 6-Phospho-D-gluconate (R02035, EC 3.1.1.31). Catalysed by 6-phosphogluconolactonase: PGLS (110391057); hexose-6-phosphate dehydrogenase: H6PD.
Step 3: 6-Phospho-D-gluconate => D-Ribulose 5-phosphate. 6-Phospho-D-gluconate + NADP+ <=> D-Ribulose 5-phosphate + CO2 + NADPH + H+ (R01528, EC 1.1.1.44). Catalysed by 6-phosphogluconate dehydrogenase: PGD (110386969). Alternatively: 6-Phospho-D-gluconate + NAD+ <=> D-Ribulose 5-phosphate + CO2 + NADH + H+ (R10221, EC 1.1.1.343). Catalysed by 6-phosphogluconate dehydrogenase: PGD.
Step 4: D-Ribulose 5-phosphate <=> D-Xylulose 5-phosphate (R01529, EC 5.1.3.1). Catalysed by ribulose-phosphate 3-epimerase: RPE (110399226).
Step 5: From the product of step 3: D-Ribulose 5-phosphate <=> D-Ribose 5-phosphate. D-Ribose 5-phosphate <=> D-Ribulose 5-phosphate (R01056, EC 5.3.1.6). Catalysed by ribose 5-phosphate isomerase A: RPIA (110397615).
Step 6: D-Ribose 5-phosphate + D-Xylulose 5-phosphate <=> Sedoheptulose 7-phosphate + D-Glyceraldehyde 3-phosphate. Sedoheptulose 7-phosphate + D-Glyceraldehyde 3-phosphate <=> D-Ribose 5-phosphate + D-Xylulose 5-phosphate (R01641, EC 2.2.1.1). Catalysed by transketolase: TKT (110404685).
Step 7: Sedoheptulose 7-phosphate + D-Glyceraldehyde 3-phosphate <=> D-Erythrose 4-phosphate + D-Fructose 6-phosphate (R08575, EC 2.2.1.2). Catalysed by transaldolase: TALDO1 (110401920).
Step 8: D-Erythrose 4-phosphate + D-Xylulose 5-phosphate <=> D-Fructose 6-phosphate + D-Glyceraldehyde 3-phosphate. D-Fructose 6-phosphate + D-Glyceraldehyde 3-phosphate <=> D-Erythrose 4-phosphate + D-Xylulose 5-phosphate (R01067, EC 2.2.1.1). Catalysed by transketolase: TKT.
Step 9: D-Fructose 6-phosphate <=> alpha-D-Glucose 6-phosphate. alpha-D-Glucose 6-phosphate <=> D-Fructose 6-phosphate (R13199, EC 5.3.1.9). Catalysed by glucose-6-phosphate isomerase: GPI (110404446).
Step 10: alpha-D-Glucose 6-phosphate <=> beta-D-Glucose 6-phosphate (R02739, EC 5.3.1.9). Catalysed by glucose-6-phosphate isomerase: GPI.

[Further reactions]
  D-Fructose 1,6-bisphosphate <=> D-Glyceraldehyde 3-phosphate. D-Fructose 1,6-bisphosphate <=> Glycerone phosphate + D-Glyceraldehyde 3-phosphate (R01068, EC 4.1.2.13). Catalysed by fructose-bisphosphate aldolase, class I: ALDOB (110389653), ALDOC (110407686).
  D-Ribose 5-phosphate <=> 5-Phospho-alpha-D-ribose 1-diphosphate. ATP + D-Ribose 5-phosphate <=> AMP + 5-Phospho-alpha-D-ribose 1-diphosphate (R01049, EC 2.7.6.1). Catalysed by ribose-phosphate pyrophosphokinase: PRPS1 (110403246), PRPS2 (110405312).
  alpha-D-Glucose 6-phosphate <=> beta-D-Fructose 6-phosphate (R02740, EC 5.3.1.9). Catalysed by glucose-6-phosphate isomerase: GPI.
  D-Gluconic acid => 6-Phospho-D-gluconate. ATP + D-Gluconic acid <=> ADP + 6-Phospho-D-gluconate (R01737, EC 2.7.1.12). Catalysed by gluconokinase: IDNK (110389609).
  D-Glycerate => 2-Phospho-D-glycerate. D-Glycerate + ATP <=> 2-Phospho-D-glycerate + ADP (R08572, EC 2.7.1.165). Catalysed by glycerate 2-kinase: GLYCTK (110404649).
  D-Glucono-1,5-lactone => D-Gluconic acid. D-Glucono-1,5-lactone + H2O <=> D-Gluconic acid (R01519, EC 3.1.1.17). Catalysed by gluconolactonase: 110392824, 110406009.
  D-Ribose <=> D-Ribose 5-phosphate. ATP + D-Ribose <=> ADP + D-Ribose 5-phosphate (R01051, EC 2.7.1.15). Catalysed by ribokinase: RBKS (110396808).
  alpha-D-Ribose 1-phosphate <=> D-Ribose 5-phosphate (R01057, EC 5.4.2.2, 5.4.2.7). Catalysed by phosphoglucomutase: PGM1 (110402844); phosphoglucomutase / phosphopentomutase: PGM2 (110397320).
  Sedoheptulose => Sedoheptulose 7-phosphate. ATP + Sedoheptulose <=> ADP + Sedoheptulose 7-phosphate (R01844, EC 2.7.1.14). Catalysed by sedoheptulokinase: SHPK (110407637).
  2-Deoxy-D-ribose 1-phosphate <=> 2-Deoxy-D-ribose 5-phosphate (R02749, EC 5.4.2.7). Catalysed by phosphoglucomutase / phosphopentomutase: PGM2.
  2-Deoxy-D-ribose 5-phosphate <=> D-Glyceraldehyde 3-phosphate. 2-Deoxy-D-ribose 5-phosphate <=> D-Glyceraldehyde 3-phosphate + Acetaldehyde (R01066, EC 4.1.2.4). Catalysed by deoxyribose-phosphate aldolase: DERA (110395830).
  Deoxyribose <=> 2-Deoxy-D-ribose 5-phosphate. 2-Deoxy-D-ribose 5-phosphate + ADP <=> Deoxyribose + ATP (R02750, EC 2.7.1.15). Catalysed by ribokinase: RBKS.

[Modules complete in this genome]
  Pentose phosphate pathway (Pentose phosphate cycle) (M00004)
  PRPP biosynthesis, ribose-5P => PRPP (M00005)
  Pentose phosphate pathway, oxidative phase, glucose-6P => ribulose-5P (M00006)
  Pentose phosphate pathway, non-oxidative phase, fructose-6P => ribose-5P (M00007)
